Protoheme biosynthesis in Caballeronia humi

Class: Porphyrin-containing compound metabolism. Proteins placed by automatic annotation (unreviewed entries).

Sub-pathway: protoheme from protoporphyrin-IX
Step 1 of 1: protoporphyrin ferrochelatase (EC 4.98.1.1); coproporphyrin ferrochelatase (EC 4.99.1.9). Genes: hemH (AWB65_00305, A0A158EWT5)
  heme b + 2 H(+) = protoporphyrin IX + Fe(2+) [RHEA:22584]
  Fe-coproporphyrin III + 2 H(+) = coproporphyrin III + Fe(2+) [RHEA:49572]

Not placed at a step:
Other members. Genes: AWB65_00102 (A0A158ER63)
